Vesicle trafficking > Golgi-ER retrograde trafficking > vesicle tethering > DSL1 tethering complex > component MAG2
Lolium perenne, MapMan bin assignment (PLAZA 5.0)

Identifier: 22.2.3.2.1
Parent bin: Vesicle trafficking > Golgi-ER retrograde trafficking > vesicle tethering > DSL1 tethering complex

Genes assigned to this bin (2):
- V3.Lp_chr6_0G15954
- V3.Lp_chr2_0G14740
